Pathway: Glycerophospholipid metabolism - Solanum stenotomum
KEGG pathway sstn00564
Organism: Solanum stenotomum (Eukaryotes > Plants > Eudicots > Nightshade family)
The steps and any description are KEGG's general ones. This genome's genes are matched to them by orthology.
Class: Metabolism > Lipid metabolism

Phosphatidylethanolamine (PE) biosynthesis, ethanolamine => PE (module M00092, complete in this genome):
1. Ethanolamine => Ethanolamine phosphate. ATP + Ethanolamine <=> ADP + Ethanolamine phosphate (R01468, EC 2.7.1.82). Catalysed by ethanolamine kinase: 125842284; choline/ethanolamine kinase: 125856519.
2. Ethanolamine phosphate => CDP-ethanolamine. CTP + Ethanolamine phosphate <=> Diphosphate + CDP-ethanolamine (R02038, EC 2.7.7.14). Catalysed by ethanolamine-phosphate cytidylyltransferase: 125866386, 125867687, 125875991.
3. CDP-ethanolamine => Phosphatidylethanolamine. CDP-ethanolamine + 1,2-Diacyl-sn-glycerol <=> CMP + Phosphatidylethanolamine (R02057, EC 2.7.8.1). Catalysed by ethanolaminephosphotransferase: 125866972.

Phosphatidylcholine (PC) biosynthesis, choline => PC (module M00090, partly present):
1. Choline => Choline phosphate. ATP + Choline <=> ADP + Choline phosphate (R01021, EC 2.7.1.32). Catalysed by choline/ethanolamine kinase: 125856519.
2. Choline phosphate => CDP-choline. CTP + Choline phosphate <=> Diphosphate + CDP-choline (R01890, EC 2.7.7.15). Catalysed by choline-phosphate cytidylyltransferase: 125846460, 125862161.
3. CDP-choline => Phosphatidylcholine. Reaction R01321. No gene is listed for this step.

Phosphatidylethanolamine (PE) biosynthesis, PA => PS => PE (module M00093, partly present):
1. Phosphatidate => CDP-diacylglycerol. CTP + Phosphatidate <=> Diphosphate + CDP-diacylglycerol (R01799, EC 2.7.7.41). Catalysed by phosphatidate cytidylyltransferase: 125845080, 125858307, 125871416, 125876553.
2. CDP-diacylglycerol => Phosphatidylserine. Reaction R01800. No gene is listed for this step.
3. Phosphatidylserine => Phosphatidylethanolamine. Phosphatidylserine <=> Phosphatidylethanolamine + CO2 (R02055, EC 4.1.1.65). Catalysed by phosphatidylserine decarboxylase: 125866621, 125874380.

Further reactions:
* Phosphatidyl-N-methylethanolamine => Phosphatidyl-N-dimethylethanolamine. S-Adenosyl-L-methionine + Phosphatidyl-N-methylethanolamine <=> S-Adenosyl-L-homocysteine + Phosphatidyl-N-dimethylethanolamine (R03424, EC 2.1.1.71). Catalysed by phosphatidyl-N-methylethanolamine N-methyltransferase: 125872776.
* Phosphatidyl-N-dimethylethanolamine => Phosphatidylcholine. S-Adenosyl-L-methionine + Phosphatidyl-N-dimethylethanolamine <=> S-Adenosyl-L-homocysteine + Phosphatidylcholine (R01320, EC 2.1.1.71). Catalysed by phosphatidyl-N-methylethanolamine N-methyltransferase: 125872776.
* Phosphatidylcholine => Phosphatidate. Phosphatidylcholine + H2O <=> Phosphatidate + Choline (R01310, EC 3.1.4.4). Catalysed by phospholipase D1/2: 125841367, 125842624, 125846666, 125853036, 125853717, 125854369, 125857928, 125860178, 125860380, 125862752, 125864438, 125865061, 125867260, 125874076, 125874253; phospholipase D3/4: 125842520.
* Phosphatidate => 1,2-Diacyl-sn-glycerol. Phosphatidate + H2O <=> 1,2-Diacyl-sn-glycerol + Orthophosphate (R02239, EC 3.1.3.4). Catalysed by phosphatidate phosphatase LPIN: 125855466, 125866034, 125870203; diacylglycerol diphosphate phosphatase / phosphatidate phosphatase: 125849144, 125857075, 125867503, 125867505, 125869249.
* 1,2-Diacyl-sn-glycerol => Phosphatidate. ATP + 1,2-Diacyl-sn-glycerol <=> ADP + Phosphatidate (R02240, EC 2.7.1.107). Catalysed by diacylglycerol kinase (ATP): 125857678, 125861623, 125861872, 125865740, 125868218, 125872453, 125872565, 125875567, 125876007.
* Phosphatidylcholine => Choline phosphate + 1,2-Diacyl-sn-glycerol. Phosphatidylcholine + H2O <=> 1,2-Diacyl-sn-glycerol + Choline phosphate (R01312, EC 3.1.4.3). Catalysed by phospholipase C: 125849271, 125857578, 125871253.
* Phosphatidylcholine => 1-Acyl-sn-glycero-3-phosphocholine. Phosphatidylcholine + H2O <=> 1-Acyl-sn-glycero-3-phosphocholine + Fatty acid (R01315, EC 3.1.1.4). Catalysed by secretory phospholipase A2: 125877854; TAG lipase / steryl ester hydrolase / phospholipase A2 / LPA acyltransferase: 125864665, 125866119.
* 1-Acyl-sn-glycero-3-phosphocholine => Phosphatidylcholine. Acyl-CoA + 1-Acyl-sn-glycero-3-phosphocholine <=> CoA + Phosphatidylcholine (R01318, EC 2.3.1.23). Catalysed by lysophosphatidylcholine acyltransferase / lyso-PAF acetyltransferase: 125854797, 125862816; lysophospholipid acyltransferase: 125841457, 125842072, 125862106.
* Phosphatidylcholine => 2-Acyl-sn-glycero-3-phosphocholine. Phosphatidylcholine + H2O <=> 2-Acyl-sn-glycero-3-phosphocholine + Fatty acid (R01316, EC 3.1.1.32). Catalysed by phospholipase A1: 125855683, 125863702, 125869000, 125869001, 125869030; phospholipase A1: 125845078, 125848631.
* sn-Glycero-3-phosphocholine => sn-Glycerol 3-phosphate + Choline. sn-Glycero-3-phosphocholine + H2O <=> Choline + sn-Glycerol 3-phosphate (R01030, EC 3.1.4.46). Catalysed by glycerophosphoryl diester phosphodiesterase: 125873397; glycerophosphodiester phosphodiesterase: 125842653, 125847846.
* sn-Glycerol 3-phosphate <=> Glycerone phosphate. sn-Glycerol 3-phosphate + NAD+ <=> Glycerone phosphate + NADH + H+ (R00842, EC 1.1.1.8). Catalysed by glycerol-3-phosphate dehydrogenase (NAD+): 125847601, 125856703, 125872466, 125872786.
* 1-Acyl-sn-glycerol 3-phosphate => Phosphatidate. Phosphatidate + CoA <=> 1-Acyl-sn-glycerol 3-phosphate + Acyl-CoA (R02241, EC 2.3.1.51). Catalysed by 1-acyl-sn-glycerol-3-phosphate acyltransferase: 125877026; lysocardiolipin and lysophospholipid acyltransferase: 125853333, 125856669; lysophospholipid acyltransferase: 125841457, 125842072, 125862106; lysophosphatidic acid acyltransferase / lysophosphatidylinositol acyltransferase: 125844065, 125858385, 125866356; TAG lipase / steryl ester hydrolase / phospholipase A2 / LPA acyltransferase: 125864665, 125866119.
* sn-Glycerol 3-phosphate <=> Glycerone phosphate. sn-Glycerol 3-phosphate + FAD <=> Glycerone phosphate + FADH2 (R00848, EC 1.1.5.3). Catalysed by glycerol-3-phosphate dehydrogenase: 125844704.
* sn-Glycerol 3-phosphate => 1-Acyl-sn-glycerol 3-phosphate. sn-Glycerol 3-phosphate + Acyl-CoA <=> 1-Acyl-sn-glycerol 3-phosphate + CoA (R00851, EC 2.3.1.15). Catalysed by glycerol-3-phosphate O-acyltransferase: 125841371; glycerol-3-phosphate O-acyltransferase 3/4: 125841912; glycerol-3-phosphate acyltransferase: 125854660, 125864978, 125869016, 125871615, 125875816.
* CDP-glycerol => sn-Glycerol 3-phosphate. CDP-glycerol + H2O <=> CMP + sn-Glycerol 3-phosphate (R00855, EC 3.6.1.16). Catalysed by manganese-dependent ADP-ribose/CDP-alcohol diphosphatase: 125860041.
* Acyl-CoA + sn-Glycerol 3-phosphate => 2-Acyl-sn-glycerol 3-phosphate. sn-Glycerol 3-phosphate + Acyl-CoA <=> 2-Acyl-sn-glycerol 3-phosphate + CoA (R06872, EC 2.3.1.198). Catalysed by glycerol-3-phosphate acyltransferase: 125854660, 125864978, 125869016, 125871615, 125875816.
* Phosphatidylserine => 2-Acyl-sn-glycero-3-phosphoserine. Phosphatidylserine + H2O <=> 2-Acyl-sn-glycero-3-phosphoserine + Fatty acid (R04034, EC 3.1.1.32). Catalysed by phospholipase A1: 125855683, 125863702, 125869000, 125869001, 125869030; phospholipase A1: 125845078, 125848631.
* 2-Acyl-sn-glycero-3-phosphocholine => sn-Glycero-3-phosphocholine. 2-Acyl-sn-glycero-3-phosphocholine + H2O <=> sn-Glycero-3-phosphocholine + Fatty acid (R02747, EC 3.1.1.5). Catalysed by lysophospholipase II: 125842533, 125862323, 125862598, 125872975.
* Phosphatidylethanolamine => Phosphatidate. Phosphatidylethanolamine + H2O <=> Ethanolamine + Phosphatidate (R02051, EC 3.1.4.4). Catalysed by phospholipase D1/2: 125841367, 125842624, 125846666, 125853036, 125853717, 125854369, 125857928, 125860178, 125860380, 125862752, 125864438, 125865061, 125867260, 125874076, 125874253; phospholipase D3/4: 125842520.
* Phosphatidylethanolamine => Ethanolamine phosphate + 1,2-Diacyl-sn-glycerol. Phosphatidylethanolamine + H2O <=> 1,2-Diacyl-sn-glycerol + Ethanolamine phosphate (R02052, EC 3.1.4.3). Catalysed by phospholipase C: 125849271, 125857578, 125871253.
* Ethanolamine phosphate => N-Methylethanolamine phosphate. S-Adenosyl-L-methionine + Ethanolamine phosphate <=> S-Adenosyl-L-homocysteine + N-Methylethanolamine phosphate (R02037, EC 2.1.1.103). Catalysed by phosphoethanolamine N-methyltransferase: 125860231, 125863258, 125874631.
* N-Methylethanolamine phosphate => Phosphodimethylethanolamine. S-Adenosyl-L-methionine + N-Methylethanolamine phosphate <=> S-Adenosyl-L-homocysteine + Phosphodimethylethanolamine (R06868, EC 2.1.1.103). Catalysed by phosphoethanolamine N-methyltransferase: 125860231, 125863258, 125874631.
* Phosphodimethylethanolamine => Choline phosphate. S-Adenosyl-L-methionine + Phosphodimethylethanolamine <=> S-Adenosyl-L-homocysteine + Choline phosphate (R06869, EC 2.1.1.103). Catalysed by phosphoethanolamine N-methyltransferase: 125860231, 125863258, 125874631.
* Phosphatidylethanolamine => 1-Acyl-sn-glycero-3-phosphoethanolamine. Phosphatidylethanolamine + H2O <=> 1-Acyl-sn-glycero-3-phosphoethanolamine + Fatty acid (R02053, EC 3.1.1.4). Catalysed by secretory phospholipase A2: 125877854; TAG lipase / steryl ester hydrolase / phospholipase A2 / LPA acyltransferase: 125864665, 125866119.
* sn-Glycero-3-phosphoethanolamine => Ethanolamine + sn-Glycerol 3-phosphate. sn-Glycero-3-phosphoethanolamine + H2O <=> Ethanolamine + sn-Glycerol 3-phosphate (R01470, EC 3.1.4.46). Catalysed by glycerophosphoryl diester phosphodiesterase: 125873397; glycerophosphodiester phosphodiesterase: 125842653, 125847846.
* 1-Acyl-sn-glycero-3-phosphoethanolamine => Phosphatidylethanolamine. Phosphatidylethanolamine + CoA <=> 1-Acyl-sn-glycero-3-phosphoethanolamine + Acyl-CoA (R04480, EC 2.3.1.23). Catalysed by lysophospholipid acyltransferase: 125841457, 125842072, 125862106.
* Phosphatidylethanolamine => 2-Acyl-sn-glycero-3-phosphoethanolamine. Phosphatidylethanolamine + H2O <=> 2-Acyl-sn-glycero-3-phosphoethanolamine + Fatty acid (R02054, EC 3.1.1.32). Catalysed by phospholipase A1: 125855683, 125863702, 125869000, 125869001, 125869030; phospholipase A1: 125845078, 125848631.
* 2-Acyl-sn-glycero-3-phosphoethanolamine => sn-Glycero-3-phosphoethanolamine. 2-Acyl-sn-glycero-3-phosphoethanolamine + H2O <=> Fatty acid + sn-Glycero-3-phosphoethanolamine (R03417, EC 3.1.1.5). Catalysed by lysophospholipase II: 125842533, 125862323, 125862598, 125872975.
* Phosphatidylethanolamine => Phosphatidylserine. Phosphatidylethanolamine + L-Serine <=> Phosphatidylserine + Ethanolamine (R07376, EC 2.7.8.29). Catalysed by phosphatidylserine synthase 2: 125852569, 125856675.
* CDP-diacylglycerol => Phosphatidylglycerophosphate. CDP-diacylglycerol + sn-Glycerol 3-phosphate <=> CMP + Phosphatidylglycerophosphate (R01801, EC 2.7.8.5). Catalysed by CDP-diacylglycerol---glycerol-3-phosphate 3-phosphatidyltransferase: 125855445.
* Phosphatidylglycerophosphate => Phosphatidylglycerol. Phosphatidylglycerophosphate + H2O <=> Phosphatidylglycerol + Orthophosphate (R02029, EC 3.1.3.27). Catalysed by phosphatidylglycerophosphatase: 125869218, 125875821.
* Phosphatidylglycerol => 1,2-Diacyl-sn-glycerol + 1,2-Diacyl-sn-glycerol. Phosphatidylglycerol + H2O <=> 1,2-Diacyl-sn-glycerol + sn-Glycerol 3-phosphate (R02027, EC 3.1.4.3). Catalysed by phospholipase C: 125849271, 125857578, 125871253.
* CDP-diacylglycerol + Phosphatidylglycerol => Cardiolipin. Phosphatidylglycerol + CDP-diacylglycerol <=> Cardiolipin + CMP (R02030, EC 2.7.8.41). Catalysed by cardiolipin synthase (CMP-forming): 125864996.
* Monolysocardiolipin => Cardiolipin. Acyl-CoA + Monolysocardiolipin <=> CoA + Cardiolipin (R09037, EC 2.3.1.-). Catalysed by monolysocardiolipin acyltransferase: 125846463, 125848072; lysocardiolipin and lysophospholipid acyltransferase: 125853333, 125856669.
* CDP-diacylglycerol => 1-Phosphatidyl-D-myo-inositol. CDP-diacylglycerol + myo-Inositol <=> CMP + 1-Phosphatidyl-D-myo-inositol (R01802, EC 2.7.8.11). Catalysed by CDP-diacylglycerol--inositol 3-phosphatidyltransferase: 125877902.
* 1-Acylglycerophosphoinositol => 1-Phosphatidyl-D-myo-inositol. Acyl-CoA + 1-Acylglycerophosphoinositol <=> CoA + 1-Phosphatidyl-D-myo-inositol (R09034, EC 2.3.1.-). Catalysed by lysocardiolipin and lysophospholipid acyltransferase: 125853333, 125856669; lysophospholipid acyltransferase: 125841457, 125842072, 125862106; lysophosphatidic acid acyltransferase / lysophosphatidylinositol acyltransferase: 125844065, 125858385, 125866356.
* 1-Acyl-sn-glycero-3-phosphoserine => Phosphatidylserine. Acyl-CoA + 1-Acyl-sn-glycero-3-phosphoserine <=> CoA + Phosphatidylserine (R09035, EC 2.3.1.-). Catalysed by lysophospholipid acyltransferase: 125841457, 125842072, 125862106.
* 1-Acyl-sn-glycero-3-phosphoglycerol => Phosphatidylglycerol. Acyl-CoA + 1-Acyl-sn-glycero-3-phosphoglycerol <=> CoA + Phosphatidylglycerol (R09036, EC 2.3.1.-). Catalysed by lysophosphatidylcholine acyltransferase / lyso-PAF acetyltransferase: 125854797, 125862816; lysocardiolipin and lysophospholipid acyltransferase: 125853333, 125856669; lysophospholipid acyltransferase: 125841457, 125842072, 125862106.
* L-Serine => Ethanolamine. L-Serine <=> Ethanolamine + CO2 (R12757, EC 4.1.1.-). Catalysed by serine decarboxylase: 125843018, 125849843, 125853104.

Compounds on the reference map, across all species:
Acyl-CoA; L-Serine; Acetaldehyde; sn-Glycerol 3-phosphate; Glycerone phosphate; Choline; Phosphatidylcholine; Ethanolamine; CDP-diacylglycerol; CDP-choline; Phosphatidylglycerol; Ethanolamine phosphate; Phosphatidylethanolamine; Phosphatidate; CDP-glycerol; CDP-ethanolamine; Choline phosphate; sn-Glycerol 1-phosphate; 1,2-Diacyl-sn-glycerol; sn-Glycero-3-phosphocholine; 1-Acyl-sn-glycerol 3-phosphate; 1-Phosphatidyl-D-myo-inositol; N-Methylethanolamine phosphate; sn-Glycero-3-phosphoethanolamine; Phosphatidyl-N-methylethanolamine; Acetylcholine; Phosphatidylserine; Acylglycerone phosphate; 1-Acylglycerophosphoinositol; L-Serine-phosphoethanolamine; Phosphatidylglycerophosphate; 2-Acyl-sn-glycerol 3-phosphate; 1-Acyl-sn-glycero-3-phosphocholine; 2-Acyl-sn-glycero-3-phosphocholine; Phosphatidyl-N-dimethylethanolamine; 1-Acyl-sn-glycero-3-phosphoethanolamine; 3-(O-Geranylgeranyl)-sn-glycerol 1-phosphate; 2,3-Bis-(O-geranylgeranyl)-sn-glycerol 1-phosphate; 2-Acyl-sn-glycero-3-phosphoethanolamine; 2-Acyl-sn-glycero-3-phosphoserine; Aminoacyl-phosphatidylglycerol; Cardiolipin; Triethanolamine; Diethanolamine; Phosphodimethylethanolamine; CDP-2,3-bis-(O-geranylgeranyl)-sn-glycerol; 1-Acyl-sn-glycero-3-phosphoserine; 1-Acyl-sn-glycero-3-phosphoglycerol; Monolysocardiolipin; Diacylglycerylhomoserine; Diacylglyceryl-N,N,N-trimethylhomoserine; 2,3-Bis-(O-geranylgeranyl)-sn-glycero-1-phospho-L-serine; 2,3-Bis-(O-phytanyl)-sn-glycerol 1-phosphate; Heptaprenylglyceryl phosphate; Heptaprenylglycerol; Diacetylheptaprenylglycerol

Modules complete in this genome:
* Phosphatidylethanolamine (PE) biosynthesis, ethanolamine => PE (M00092)

Related pathways:
* Glycolysis / Gluconeogenesis; Glycine, serine and threonine metabolism; Glycerolipid metabolism; Inositol phosphate metabolism; Glycosylphosphatidylinositol (GPI)-anchor biosynthesis; Ether lipid metabolism; Pyruvate metabolism
